Organism: Plesiomonas shigelloides 302-73. Proteins placed by automatic annotation (unreviewed entries).

Sub-pathway: ppGpp from GDP
Step 1 of 1: guanosine-3',5'-bis(diphosphate) 3'-diphosphatase (EC 3.1.7.2). Genes: PLESHI_16757 (R8ALM6)
  guanosine 3',5'-bis(diphosphate) + H2O = GDP + diphosphate + H(+) [RHEA:14253]

Sub-pathway: ppGpp from GTP
Step 2 of 2: guanosine-5'-triphosphate,3'-diphosphate diphosphatase (EC 3.6.1.40). Genes: gppA (PLESHI_07164, R8AS41)
  guanosine 3'-diphosphate 5'-triphosphate + H2O = guanosine 3',5'-bis(diphosphate) + phosphate + H(+) [RHEA:13073]

Pathway: ppGpp biosynthesis (purine metabolism) in Plesiomonas shigelloides 302-73.
